One subsystem of 9749 (GEMsforTrophicLevels), a genome-scale metabolic model of Delphinapterus leucas: 4147 reactions and 582 genes (part 15 of 20).

2954. Transport of 13(S)-HPODE, Diffusion
   13(S)-HPODE [cytosol] <-> 13(S)-HPODE [extracellular]

2955. Transport of 5(S)-HETE, Active Transport
   5(S)-HETE [cytosol] + ATP [cytosol] + H2O [cytosol] -> ADP [cytosol] + H+ [cytosol] + Pi [cytosol] + 5(S)-HETE [extracellular]
   Evidence: PMID 9831619, 5555776, 23104810

2956. Transport of 5(S)-HETE, Diffusion
   5(S)-HETE [cytosol] <-> 5(S)-HETE [extracellular]

2957. Transport of Taurodeoxycholate
   ATP [cytosol] + H2O [cytosol] + taurodeoxycholate [cytosol] -> ADP [cytosol] + H+ [cytosol] + Pi [cytosol] + taurodeoxycholate [extracellular]
   Genes: ABCC3 or ABCB11

2958. Transport of Prostaglandin A2, Intracellular
   prostaglandin A2 [mitochondria] <-> prostaglandin A2 [cytosol]

2959. Transport of Prostaglandin A2, Intracellular
   prostaglandin A2 [endoplasmic reticulum] <-> prostaglandin A2 [cytosol]

2960. Transport of Lipoxin A4, Proton Symport
   H+ [cytosol] + lipoxin A4 [cytosol] <-> H+ [extracellular] + lipoxin A4 [extracellular]
   Evidence: PMID 7810593

2961. Transport of Lipoxin B4, Proton Symport
   H+ [cytosol] + lipoxin B4 [cytosol] <-> H+ [extracellular] + lipoxin B4 [extracellular]
   Evidence: PMID 7810593

2962. Transport of Prostaglandin E3, Intracellular
   prostaglandin E3 [nucleus] <-> prostaglandin E3 [cytosol]

2963. Transport of Anandamide, Diffusion
   anandamide [cytosol] <-> anandamide [extracellular]
   Evidence: PMID 15979096, 15930521

2964. Transport of 5, 6-EET, Active Transport
   5,6-EET [cytosol] + ATP [cytosol] + H2O [cytosol] -> ADP [cytosol] + H+ [cytosol] + Pi [cytosol] + 5,6-EET [extracellular]
   Evidence: PMID 9831619, 5555776, 23104810

2965. Transport of 5, 6-EET, Diffusion
   5,6-EET [cytosol] <-> 5,6-EET [extracellular]

2966. Transport of 8, 9-EET, Diffusion
   8,9-EET [cytosol] <-> 8,9-EET [extracellular]

2967. Transport of 8, 9-EET, Active Transport
   8,9-EET [cytosol] + ATP [cytosol] + H2O [cytosol] -> ADP [cytosol] + H+ [cytosol] + Pi [cytosol] + 8,9-EET [extracellular]
   Evidence: PMID 9831619, 5555776, 23104810

2968. Transport of 9 (10)-Epome, Active Transport
   9(10)-EpOME [cytosol] + ATP [cytosol] + H2O [cytosol] -> ADP [cytosol] + H+ [cytosol] + Pi [cytosol] + 9(10)-EpOME [extracellular]
   Evidence: PMID 9831619, 5555776, 23104810

2969. Transport of 9 (10)-Epome, Diffusion
   9(10)-EpOME [cytosol] <-> 9(10)-EpOME [extracellular]

2970. Transport of 12 (13)-Epome, FATP
   12(13)-EpOME [cytosol] + ATP [cytosol] + H2O [cytosol] -> ADP [cytosol] + H+ [cytosol] + Pi [cytosol] + 12(13)-EpOME [extracellular]
   Evidence: PMID 9831619, 5555776, 23104810

2971. Transport of 12 (13)-Epome, Diffusion
   12(13)-EpOME [cytosol] <-> 12(13)-EpOME [extracellular]

2972. Transport of 6-Oxo-Prostaglandin F1Alpha, Intracellular
   6-oxo-prostaglandin F1alpha [endoplasmic reticulum] <-> 6-oxo-prostaglandin F1alpha [cytosol]

2973. Transport of 5Beta-Cholestane-3Alpha, 7Alpha, 12Alpha, 24S, 25-Pentol, Active Transport
   ATP [cytosol] + H2O [cytosol] + 5beta-cholestane-3alpha,7alpha,12alpha,24s,25-pentol [cytosol] -> ADP [cytosol] + H+ [cytosol] + Pi [cytosol] + 5beta-cholestane-3alpha,7alpha,12alpha,24s,25-pentol [extracellular]
   Genes: ABCC3 or ABCB11

2974. Active Transport of 8-Dehydrocholesterol
   ATP [cytosol] + H2O [cytosol] + 8-Dehydrocholesterol [cytosol] -> ADP [cytosol] + H+ [cytosol] + Pi [cytosol] + 8-Dehydrocholesterol [extracellular]

2975. Transport of 8-Dehydrocholesterol, Diffusion
   8-Dehydrocholesterol [cytosol] <-> 8-Dehydrocholesterol [extracellular]

2976. Transport of Acetyl-Alanine
   N-acetyl-L-alanine [cytosol] <-> N-acetyl-L-alanine [extracellular]

2977. Transport of N-Acetyl-L-Asparagine
   N-acetyl-L-asparagine [cytosol] <-> N-acetyl-L-asparagine [extracellular]

2978. Transport for Beta-Hydroxy-Beta-Methylbutyrate
   beta-hydroxy-beta-methylbutyrate [cytosol] <-> beta-hydroxy-beta-methylbutyrate [extracellular]

2979. Transport of 6-Trans-Leukotriene B4, Active Transport
   6-trans-LTB4 [cytosol] + ATP [cytosol] + H2O [cytosol] -> ADP [cytosol] + H+ [cytosol] + Pi [cytosol] + 6-trans-LTB4 [extracellular]
   Evidence: PMID 7966417

2980. Transport of (8Z, 11Z, 14Z)-Eicosatrienoic Acid, Active Transport
   ATP [cytosol] + H2O [cytosol] + (8Z,11Z,14Z)-Eicosatrienoic Acid [cytosol] -> ADP [cytosol] + H+ [cytosol] + Pi [cytosol] + (8Z,11Z,14Z)-Eicosatrienoic Acid [extracellular]
   Evidence: PMID 24653705, 9831619, 5555776, 23104810

2981. Transport of Cis, Cis-11, 14-Eicosadienoyl Coenzyme A, Active Transport
   ATP [cytosol] + H2O [cytosol] + Cis,Cis-11,14-Eicosadienoic Acid [cytosol] -> ADP [cytosol] + H+ [cytosol] + Pi [cytosol] + Cis,Cis-11,14-Eicosadienoic Acid [extracellular]
   Evidence: PMID 24653705, 9831619, 5555776, 23104810

2982. Transport of Cis, Cis-11, 14-Eicosadienoyl Coenzyme A, Diffusion
   Cis,Cis-11,14-Eicosadienoic Acid [cytosol] <-> Cis,Cis-11,14-Eicosadienoic Acid [extracellular]

2983. Transport of Androsterone Sulfate
   androsterone sulfate [cytosol] <-> androsterone sulfate [extracellular]
   Evidence: PMID 20649839, 16317684

2984. Transport of 5, 12, 20-Trihete, Active Transport
   5,12,20-TriHETE [cytosol] + ATP [cytosol] + H2O [cytosol] -> ADP [cytosol] + H+ [cytosol] + Pi [cytosol] + 5,12,20-TriHETE [extracellular]
   Evidence: PMID 7966417

2985. Transport of Leukotriene B5, Active Transport
   ATP [cytosol] + H2O [cytosol] + leukotriene B5 [cytosol] -> ADP [cytosol] + H+ [cytosol] + Pi [cytosol] + leukotriene B5 [extracellular]
   Evidence: PMID 7966417

2986. Intracellular Transport of Cortisone
   cortisone [endoplasmic reticulum] <-> cortisone [cytosol]
   Evidence: PMID 20649839, 16317684

2987. Extracellular Transport of Cortisone
   cortisone [cytosol] <-> cortisone [extracellular]
   Evidence: PMID 20649839, 16317684

2988. Transport of Dodecanedioic Acid by FATP
   ATP [cytosol] + H2O [cytosol] + Dodecanedioic Acid [cytosol] -> ADP [cytosol] + H+ [cytosol] + Pi [cytosol] + Dodecanedioic Acid [extracellular]
   Evidence: PMID 24653705, 9831619, 5555776, 23104810

2989. Transport of Dodecanedioic Acid by Diffusion
   Dodecanedioic Acid [cytosol] <-> Dodecanedioic Acid [extracellular]

2990. Transport of N-Formimidoyl-L-Glutamate
   N-formimino-L-glutamate [cytosol] <-> N-formimino-L-glutamate [extracellular]

2991. Transport of Galactitol
   galactitol [cytosol] <-> galactitol [extracellular]

2992. Transport of Glycerol-2-Phosphate
   2 H+ [cytosol] + Glycerol 2-Phosphate [cytosol] <-> 2 H+ [extracellular] + Glycerol 2-Phosphate [extracellular]

2993. Transport of Hexadecanediocacid by FATP
   ATP [cytosol] + H2O [cytosol] + Hexadecanediocacid [cytosol] -> ADP [cytosol] + H+ [cytosol] + Pi [cytosol] + Hexadecanediocacid [extracellular]
   Evidence: PMID 24653705, 9831619, 5555776, 23104810

2994. Transport of Hexadecanediocacid by Diffusion
   Hexadecanediocacid [cytosol] <-> Hexadecanediocacid [extracellular]
   Evidence: PMID 10331655, 11478366

2995. Transport of Homogentisate
   homogentisate [cytosol] <-> homogentisate [extracellular]

2996. Transport of Homocitrulline
   Homocitrulline [cytosol] <-> Homocitrulline [extracellular]

2997. 3- (3-Hydroxyphenyl)Propionate Transport via Proton Symport, Reversible into Caco 2 Cells
   H+ [extracellular] + 3-(3-Hydroxy-Phenyl)Propionate [extracellular] <-> H+ [cytosol] + 3-(3-Hydroxy-Phenyl)Propionate [cytosol]
   Evidence: PMID 15479001, 12663291, 12739169

2998. Transport of Hexanoate, Peroxisome
   hexanoyl-CoA [peroxisome] <-> hexanoyl-CoA [cytosol]

2999. HMR_0169
   hexanoyl-CoA [cytosol] <-> hexanoyl-CoA [mitochondria]
   Genes: DBI

3000. Transport of Hexanoate, Cytosol
   hexanoyl-CoA [cytosol] <-> hexanoyl-CoA [extracellular]

3001. Transport of W-Carboxy Leukotriene B4, Active Transport
   20-COOH-LTB4 [cytosol] + ATP [cytosol] + H2O [cytosol] -> ADP [cytosol] + H+ [cytosol] + Pi [cytosol] + 20-COOH-LTB4 [extracellular]
   Evidence: PMID 7966417

3002. Transport of W-Hydroxyl Leukotriene B4, Intracellular Transport
   20-OH-LTB4 [endoplasmic reticulum] + ATP [endoplasmic reticulum] + H2O [endoplasmic reticulum] -> 20-OH-LTB4 [cytosol] + ADP [endoplasmic reticulum] + H+ [endoplasmic reticulum] + Pi [endoplasmic reticulum]
   Evidence: PMID 7966417

3003. Transport of W-Hydroxyl Leukotriene B4, Active Transport
   20-OH-LTB4 [cytosol] + ATP [cytosol] + H2O [cytosol] -> ADP [cytosol] + H+ [cytosol] + Pi [cytosol] + 20-OH-LTB4 [extracellular]
   Evidence: PMID 7966417

3004. Transport of L-Pipecolic Acid by Sodium Symport, Extracellular
   Na+ [cytosol] + L-pipecolate [cytosol] <-> Na+ [extracellular] + L-pipecolate [extracellular]
   Evidence: PMID 7464982

3005. Transport of L-Pipecolic Acid by Sodium Symport, Intracellular
   Na+ [cytosol] + L-pipecolate [cytosol] <-> L-pipecolate [peroxisome] + Na+ [peroxisome]
   Evidence: PMID 7464982

3006. Transport of Lathosterol, Energy Dependant
   ATP [cytosol] + H2O [cytosol] + lathosterol [cytosol] -> ADP [cytosol] + H+ [cytosol] + Pi [cytosol] + lathosterol [extracellular]

3007. Transport of Lathosterol, Diffusion
   lathosterol [cytosol] <-> lathosterol [extracellular]

3008. Transport of (R)-Mevalonate
   (R)-mevalonate [cytosol] <-> (R)-mevalonate [extracellular]
   Evidence: PMID 3643925

3009. Transport of N- (Omega)-Hydroxyarginine, Diffusion
   N-(omega)-hydroxyarginine [cytosol] <-> N-(omega)-hydroxyarginine [extracellular]

3010. Transport of Phenylacetate by Diffusion
   phenylacetate [cytosol] <-> phenylacetate [extracellular]

3011. Transport of Erythro-5-Hydroxy-L-Lysinium, Diffusion
   L-hydroxylysine [cytosol] <-> L-hydroxylysine [extracellular]

3012. Transport of O-Phospho-L-Serine, Diffusion
   3-phosphoserine [cytosol] <-> 3-phosphoserine [extracellular]

3013. Transport of L-Saccharopinate, Intracellular
   saccharopine [cytosol] <-> saccharopine [mitochondria]

3014. Transport of L-Saccharopinate, Extracellular
   saccharopine [cytosol] <-> saccharopine [extracellular]

3015. Transport of Sebacic Acid by Diffusion
   Sebacicacid [cytosol] <-> Sebacicacid [extracellular]

3016. Transport of Suberic Acid by Diffusion
   Suberic Acid [cytosol] <-> Suberic Acid [extracellular]

3017. Transport of Cis-5, 8-Tetradecadienoic Acid, Active Transport
   ATP [cytosol] + H2O [cytosol] + Cia-5,8, Tetradecadienoic Acid [cytosol] -> ADP [cytosol] + H+ [cytosol] + Pi [cytosol] + Cia-5,8, Tetradecadienoic Acid [extracellular]
   Evidence: PMID 24653705, 9831619, 5555776, 23104810

3018. Transport of Cis-5, 8-Tetradecadienoic Acid, Diffusion
   Cia-5,8, Tetradecadienoic Acid [cytosol] <-> Cia-5,8, Tetradecadienoic Acid [extracellular]

3019. Transport of L-Threonate by Active Transport
   ATP [cytosol] + H2O [cytosol] + threonate [cytosol] -> ADP [cytosol] + H+ [cytosol] + Pi [cytosol] + threonate [extracellular]
   Evidence: PMID 10420182

3020. Transport of Urocanate
   urocanate [cytosol] <-> urocanate [extracellular]

3021. Transport of W-Hydroxyl Arachidonic Acid, Intracellular
   10-HETE [endoplasmic reticulum] + ATP [endoplasmic reticulum] + H2O [endoplasmic reticulum] -> 10-HETE [cytosol] + ADP [endoplasmic reticulum] + H+ [endoplasmic reticulum] + Pi [endoplasmic reticulum]
   Evidence: PMID 24653705, 9831619, 5555776, 23104810

3022. Transport of Acetyl Isoleucine, Intracellular
   Acetyl Isoleucine (Chemspider Id: 9964364) [mitochondria] <-> Acetyl Isoleucine (Chemspider Id: 9964364) [cytosol]

3023. Transport of Acetyl Isoleucine, Extracellular
   Acetyl Isoleucine (Chemspider Id: 9964364) [cytosol] <-> Acetyl Isoleucine (Chemspider Id: 9964364) [extracellular]

3024. Transport of Acetyl Leucine, Intracellular
   N-Acetylleucine [mitochondria] <-> N-Acetylleucine [cytosol]

3025. Transport of Acetyl Leucine, Extracellular
   N-Acetylleucine [cytosol] <-> N-Acetylleucine [extracellular]

3026. Transport of Acetyl Homoserine, Intracellular
   Acetylhomoserine [mitochondria] <-> Acetylhomoserine [cytosol]

3027. Transport of Acetyl Homoserine, Extracellular
   Acetylhomoserine [cytosol] <-> Acetylhomoserine [extracellular]

3028. Transport of Phenylacetylglycine, Extracellular
   Phenylacetylglycine_phacgly [cytosol] <-> Phenylacetylglycine_phacgly [extracellular]

3029. Transport of Estriol
   ATP [cytosol] + estriol [cytosol] + H2O [cytosol] -> ADP [cytosol] + estriol [extracellular] + H+ [cytosol] + Pi [cytosol]

3030. Intracellular Transport of Lysophosphatidic Acid
   Lysophosphatidic Acid [peroxisome] <-> Lysophosphatidic Acid [cytosol]

3031. Indole Uptake into the Liver
   Indole [extracellular] -> Indole [cytosol]
   Evidence: PMID 21343587

3032. P-Cresol Uptake into the Liver
   P-Cresol [extracellular] -> P-Cresol [cytosol]
   Evidence: PMID 21343587

3033. Transport of Trehalose, Reversible
   trehalose [extracellular] <-> trehalose [cytosol]
   Evidence: PMID 12065209

3034. Transport of 16Alpha-Hydroxyestrone
   16alpha-hydroxyestrone [cytosol] <-> 16alpha-hydroxyestrone [extracellular]
   Evidence: PMID 24870542

3035. Transport of Maltotetraose, Reversible
   maltotetraose [extracellular] <-> maltotetraose [cytosol]
   Evidence: PMID 24870542

3036. Transport of 6,7-Dihydrobiopterin
   dihydrobiopterin [cytosol] <-> dihydrobiopterin [extracellular]
   Evidence: PMID 24870542

3037. Transport of AlaArgCys, Extracellular
   H+ [extracellular] + Alanyl-Arginyl-Cysteine [extracellular] <-> H+ [cytosol] + Alanyl-Arginyl-Cysteine [cytosol]
   Genes: SLC15A2 or SLC15A1

3038. Transport of AlaArgGly, Extracellular
   H+ [extracellular] + Alanyl-Arginyl-Glycine [extracellular] <-> H+ [cytosol] + Alanyl-Arginyl-Glycine [cytosol]
   Genes: SLC15A2 or SLC15A1

3039. Transport of AlaAsnLeu, Extracellular
   H+ [extracellular] + Alanyl-Asparaginyl-Leucine [extracellular] <-> H+ [cytosol] + Alanyl-Asparaginyl-Leucine [cytosol]
   Genes: SLC15A2 or SLC15A1

3040. Transport of AlaGlyLys, Extracellular
   H+ [extracellular] + Alanyl-Glycyl-Lysine [extracellular] <-> H+ [cytosol] + Alanyl-Glycyl-Lysine [cytosol]
   Genes: SLC15A2 or SLC15A1

3041. Transport of AlaHisAla, Extracellular
   H+ [extracellular] + Alanyl-Histidyl-Alanine [extracellular] <-> H+ [cytosol] + Alanyl-Histidyl-Alanine [cytosol]
   Genes: SLC15A2 or SLC15A1

3042. Transport of AlaLysThr, Extracellular
   H+ [extracellular] + Alanyl-Lysine-Threonine [extracellular] <-> H+ [cytosol] + Alanyl-Lysine-Threonine [cytosol]
   Genes: SLC15A2 or SLC15A1

3043. Transport of ArgAlaAla, Extracellular
   H+ [extracellular] + Arginyl-Alanyl-Alanine [extracellular] <-> H+ [cytosol] + Arginyl-Alanyl-Alanine [cytosol]
   Genes: SLC15A2 or SLC15A1

3044. Transport of ArgAlaPhe, Extracellular
   H+ [extracellular] + Arginyl-Alanine-Phenylalanine [extracellular] <-> H+ [cytosol] + Arginyl-Alanine-Phenylalanine [cytosol]
   Genes: SLC15A2 or SLC15A1

3045. Transport of ArgAlaThr, Extracellular
   H+ [extracellular] + Arginyl-Alanyl-Threonine [extracellular] <-> H+ [cytosol] + Arginyl-Alanyl-Threonine [cytosol]
   Genes: SLC15A2 or SLC15A1

3046. Transport of ArgArg, Extracellular
   H+ [extracellular] + Arginyl-Arginine [extracellular] <-> H+ [cytosol] + Arginyl-Arginine [cytosol]
   Genes: SLC15A2 or SLC15A1

3047. Transport of ArgArgLys, Extracellular
   H+ [extracellular] + Arginyl-Arginyl-Lysine [extracellular] <-> H+ [cytosol] + Arginyl-Arginyl-Lysine [cytosol]
   Genes: SLC15A2 or SLC15A1

3048. Transport of ArgArgMet, Extracellular
   H+ [extracellular] + Arginyl-Arginyl-Metheonine [extracellular] <-> H+ [cytosol] + Arginyl-Arginyl-Metheonine [cytosol]
   Genes: SLC15A2 or SLC15A1

3049. Transport of ArgCysGly, Extracellular
   H+ [extracellular] + Arginyl-Cystinyl-Glycine [extracellular] <-> H+ [cytosol] + Arginyl-Cystinyl-Glycine [cytosol]
   Genes: SLC15A2 or SLC15A1

3050. Transport of ArgCysSer, Extracellular
   H+ [extracellular] + Arginyl-Cystinyl-Serine [extracellular] <-> H+ [cytosol] + Arginyl-Cystinyl-Serine [cytosol]
   Genes: SLC15A2 or SLC15A1

3051. Transport of ArgGluGlu, Extracellular
   H+ [extracellular] + Arginyl-Glutamyl-Glutamate [extracellular] <-> H+ [cytosol] + Arginyl-Glutamyl-Glutamate [cytosol]
   Genes: SLC15A2 or SLC15A1

3052. Transport of ArgGluPro, Extracellular
   H+ [extracellular] + Arginyl-Glutamyl-Proline [extracellular] <-> H+ [cytosol] + Arginyl-Glutamyl-Proline [cytosol]
   Genes: SLC15A2 or SLC15A1

3053. Transport of ArgGlyGly, Extracellular
   H+ [extracellular] + Arginyl-Glycyl-Glycine [extracellular] <-> H+ [cytosol] + Arginyl-Glycyl-Glycine [cytosol]
   Genes: SLC15A2 or SLC15A1

3054. Transport of ArgHisThr, Extracellular
   H+ [extracellular] + Arginyl-Histidyl-Threonine [extracellular] <-> H+ [cytosol] + Arginyl-Histidyl-Threonine [cytosol]
   Genes: SLC15A2 or SLC15A1

3055. Transport of ArgLeuPhe, Extracellular
   H+ [extracellular] + Arginyl-Leucyl-Phenylalanine [extracellular] <-> H+ [cytosol] + Arginyl-Leucyl-Phenylalanine [cytosol]
   Genes: SLC15A2 or SLC15A1

3056. Transport of ArgLysAsp, Extracellular
   H+ [extracellular] + Arginyl-Lysyl-Aspartate [extracellular] <-> H+ [cytosol] + Arginyl-Lysyl-Aspartate [cytosol]
   Genes: SLC15A2 or SLC15A1

3057. Transport of ArgPheArg, Extracellular
   H+ [extracellular] + Arginyl-Phenylalanine-Arginine [extracellular] <-> H+ [cytosol] + Arginyl-Phenylalanine-Arginine [cytosol]
   Genes: SLC15A2 or SLC15A1

3058. Transport of ArgProMet, Extracellular
   H+ [extracellular] + Arginyl-Prolyl-Methionine [extracellular] <-> H+ [cytosol] + Arginyl-Prolyl-Methionine [cytosol]
   Genes: SLC15A2 or SLC15A1

3059. Transport of ArgProThr, Extracellular
   H+ [extracellular] + Arginyl-Prolyl-Threonine [extracellular] <-> H+ [cytosol] + Arginyl-Prolyl-Threonine [cytosol]
   Genes: SLC15A2 or SLC15A1

3060. Transport of ArgSerSer, Extracellular
   H+ [extracellular] + Arginyl-Seryl-Serine [extracellular] <-> H+ [cytosol] + Arginyl-Seryl-Serine [cytosol]
   Genes: SLC15A2 or SLC15A1

3061. Transport of ArgtyrVal, Extracellular
   H+ [extracellular] + Argtyrval [extracellular] <-> H+ [cytosol] + Argtyrval [cytosol]
   Genes: SLC15A2 or SLC15A1

3062. Transport of ArgValCys, Extracellular
   H+ [extracellular] + Arginyl-Valyl-Cysteine [extracellular] <-> H+ [cytosol] + Arginyl-Valyl-Cysteine [cytosol]
   Genes: SLC15A2 or SLC15A1

3063. Transport of ArgValTrp, Extracellular
   H+ [extracellular] + Arginyl-Valyl-Tryptophan [extracellular] <-> H+ [cytosol] + Arginyl-Valyl-Tryptophan [cytosol]
   Genes: SLC15A2 or SLC15A1

3064. Transport of AsnAsnArg, Extracellular
   H+ [extracellular] + Asparaginyl-Asparaginyl-Arginine [extracellular] <-> H+ [cytosol] + Asparaginyl-Asparaginyl-Arginine [cytosol]
   Genes: SLC15A2 or SLC15A1

3065. Transport of AsnCysCys, Extracellular
   H+ [extracellular] + Asparaginyl-Cysteinyl-Cysteine [extracellular] <-> H+ [cytosol] + Asparaginyl-Cysteinyl-Cysteine [cytosol]
   Genes: SLC15A2 or SLC15A1

3066. Transport of AsnMetPro, Extracellular
   H+ [extracellular] + Asparaginyl-Methionyl-Proline [extracellular] <-> H+ [cytosol] + Asparaginyl-Methionyl-Proline [cytosol]
   Genes: SLC15A2 or SLC15A1

3067. Transport of AsnPheAsp, Extracellular
   H+ [extracellular] + Asparaginyl-Phenylalanyl-Aspartate [extracellular] <-> H+ [cytosol] + Asparaginyl-Phenylalanyl-Aspartate [cytosol]
   Genes: SLC15A2 or SLC15A1

3068. Transport of AsnPheCys, Extracellular
   H+ [extracellular] + Asparaginyl-Phenylalanyl-Cysteine [extracellular] <-> H+ [cytosol] + Asparaginyl-Phenylalanyl-Cysteine [cytosol]
   Genes: SLC15A2 or SLC15A1

3069. Transport of AsntyrGly, Extracellular
   H+ [extracellular] + Asparaginyl-Tyrosyl-Glycine [extracellular] <-> H+ [cytosol] + Asparaginyl-Tyrosyl-Glycine [cytosol]
   Genes: SLC15A2 or SLC15A1

3070. Transport of AsntyrPhe, Extracellular
   H+ [extracellular] + Asparaginyl-Tyrosyl-Phenylalanine [extracellular] <-> H+ [cytosol] + Asparaginyl-Tyrosyl-Phenylalanine [cytosol]
   Genes: SLC15A2 or SLC15A1

3071. Transport of AsntyrThr, Extracellular
   H+ [extracellular] + Asparaginyl-Tyrosyl-Threonine [extracellular] <-> H+ [cytosol] + Asparaginyl-Tyrosyl-Threonine [cytosol]
   Genes: SLC15A2 or SLC15A1

3072. Transport of AspAlaArg, Extracellular
   H+ [extracellular] + Asparaginyl-Alanyl-Arginine [extracellular] <-> H+ [cytosol] + Asparaginyl-Alanyl-Arginine [cytosol]
   Genes: SLC15A2 or SLC15A1

3073. Transport of AspAsnGlu, Extracellular
   H+ [extracellular] + Aspartyl-Asparaginyl-Glutamate [extracellular] <-> H+ [cytosol] + Aspartyl-Asparaginyl-Glutamate [cytosol]
   Genes: SLC15A2 or SLC15A1

3074. Transport of AspGlu, Extracellular
   H+ [extracellular] + Aspartyl-Glutamate [extracellular] <-> H+ [cytosol] + Aspartyl-Glutamate [cytosol]
   Genes: SLC15A2 or SLC15A1

3075. Transport of AspGluPro, Extracellular
   H+ [extracellular] + Aspartyl-Glutamyl-Proline [extracellular] <-> H+ [cytosol] + Aspartyl-Glutamyl-Proline [cytosol]
   Genes: SLC15A2 or SLC15A1

3076. Transport of AspGluTrp, Extracellular
   H+ [extracellular] + Aspartyl-Glutamyl-Tryptophan [extracellular] <-> H+ [cytosol] + Aspartyl-Glutamyl-Tryptophan [cytosol]
   Genes: SLC15A2 or SLC15A1

3077. Transport of AspHisCys, Extracellular
   H+ [extracellular] + Aspartyl-Histidyl-Cysteine [extracellular] <-> H+ [cytosol] + Aspartyl-Histidyl-Cysteine [cytosol]
   Genes: SLC15A2 or SLC15A1

3078. Transport of AspHisPro, Extracellular
   H+ [extracellular] + Aspartyl-Histidyl-Proline [extracellular] <-> H+ [cytosol] + Aspartyl-Histidyl-Proline [cytosol]
   Genes: SLC15A2 or SLC15A1

3079. Transport of AspLysGlu, Extracellular
   H+ [extracellular] + Aspartyl-Lysyl-Glutamate [extracellular] <-> H+ [cytosol] + Aspartyl-Lysyl-Glutamate [cytosol]
   Genes: SLC15A2 or SLC15A1

3080. Transport of AspLysHis, Extracellular
   H+ [extracellular] + Aspartyl-Lysyl-Histidine [extracellular] <-> H+ [cytosol] + Aspartyl-Lysyl-Histidine [cytosol]
   Genes: SLC15A2 or SLC15A1

3081. Transport of AspMetAsp, Extracellular
   H+ [extracellular] + Aspartyl-Methionyl-Aspartate [extracellular] <-> H+ [cytosol] + Aspartyl-Methionyl-Aspartate [cytosol]
   Genes: SLC15A2 or SLC15A1

3082. Transport of AspProLys, Extracellular
   H+ [extracellular] + Aspartyl-Prolyl-Lysine [extracellular] <-> H+ [cytosol] + Aspartyl-Prolyl-Lysine [cytosol]
   Genes: SLC15A2 or SLC15A1

3083. Transport of AspValAsn, Extracellular
   H+ [extracellular] + Aspartyl-Valyl-Asparagine [extracellular] <-> H+ [cytosol] + Aspartyl-Valyl-Asparagine [cytosol]
   Genes: SLC15A2 or SLC15A1

3084. Transport of CysAsnMet, Extracellular
   H+ [extracellular] + Cystyl-Asparaginyl-Methionine [extracellular] <-> H+ [cytosol] + Cystyl-Asparaginyl-Methionine [cytosol]
   Genes: SLC15A2 or SLC15A1

3085. Transport of CysAspPhe, Extracellular
   H+ [extracellular] + Cystyl-Aspartyl-Phenylalanine [extracellular] <-> H+ [cytosol] + Cystyl-Aspartyl-Phenylalanine [cytosol]
   Genes: SLC15A2 or SLC15A1

3086. Transport of CysCys, Extracellular
   H+ [extracellular] + Cystyl-Cysteine [extracellular] <-> H+ [cytosol] + Cystyl-Cysteine [cytosol]
   Genes: SLC15A2 or SLC15A1

3087. Transport of CysGlnMet, Extracellular
   H+ [extracellular] + Cystyl-Glutaminyl-Methionine [extracellular] <-> H+ [cytosol] + Cystyl-Glutaminyl-Methionine [cytosol]
   Genes: SLC15A2 or SLC15A1

3088. Transport of CysGluHis, Extracellular
   H+ [extracellular] + Cystyl-Glutamyl-Histidine [extracellular] <-> H+ [cytosol] + Cystyl-Glutamyl-Histidine [cytosol]
   Genes: SLC15A2 or SLC15A1

3089. Transport of CysGluTrp, Extracellular
   H+ [extracellular] + Cystyl-Glutamyl-Tryptophan [extracellular] <-> H+ [cytosol] + Cystyl-Glutamyl-Tryptophan [cytosol]
   Genes: SLC15A2 or SLC15A1

3090. Transport of CysLeuThr, Extracellular
   H+ [extracellular] + Cystyl-Leucyl-Threonine [extracellular] <-> H+ [cytosol] + Cystyl-Leucyl-Threonine [cytosol]
   Genes: SLC15A2 or SLC15A1

3091. Transport of CysSerMet, Extracellular
   H+ [extracellular] + Cystyl-Seryl-Methionine [extracellular] <-> H+ [cytosol] + Cystyl-Seryl-Methionine [cytosol]
   Genes: SLC15A2 or SLC15A1

3092. Transport of CystyrAsn, Extracellular
   H+ [extracellular] + Cystyl-Tyrosyl-Asparagine [extracellular] <-> H+ [cytosol] + Cystyl-Tyrosyl-Asparagine [cytosol]
   Genes: SLC15A2 or SLC15A1

3093. Transport of GlnAsnGln, Extracellular
   H+ [extracellular] + Glutaminyl-Asparaginyl-Glutamine [extracellular] <-> H+ [cytosol] + Glutaminyl-Asparaginyl-Glutamine [cytosol]
   Genes: SLC15A2 or SLC15A1

3094. Transport of GlnHisHis, Extracellular
   H+ [extracellular] + Glutaminyl-Histidyl-Histidine [extracellular] <-> H+ [cytosol] + Glutaminyl-Histidyl-Histidine [cytosol]
   Genes: SLC15A2 or SLC15A1

3095. Transport of GlnHisLys, Extracellular
   H+ [extracellular] + Glutaminyl-Histidyl-Lysine [extracellular] <-> H+ [cytosol] + Glutaminyl-Histidyl-Lysine [cytosol]
   Genes: SLC15A2 or SLC15A1

3096. Transport of GlnLysLys, Extracellular
   H+ [extracellular] + Glutaminyl-Lysyl-Lysine [extracellular] <-> H+ [cytosol] + Glutaminyl-Lysyl-Lysine [cytosol]
   Genes: SLC15A2 or SLC15A1

3097. Transport of GlnLysTrp, Extracellular
   H+ [extracellular] + Glutaminyl-Lysyl-Tryptophan [extracellular] <-> H+ [cytosol] + Glutaminyl-Lysyl-Tryptophan [cytosol]
   Genes: SLC15A2 or SLC15A1

3098. Transport of GlnProGlu, Extracellular
   H+ [extracellular] + Glutaminyl-Prolyl-Glutamate [extracellular] <-> H+ [cytosol] + Glutaminyl-Prolyl-Glutamate [cytosol]
   Genes: SLC15A2 or SLC15A1

3099. Transport of GlnTrpGlu, Extracellular
   H+ [extracellular] + Glutaminyl-Tryptophanyl-Glutamate [extracellular] <-> H+ [cytosol] + Glutaminyl-Tryptophanyl-Glutamate [cytosol]
   Genes: SLC15A2 or SLC15A1

3100. Transport of GlntyrLeu, Extracellular
   H+ [extracellular] + Glutaminyl-Tyrosyl-Leucine [extracellular] <-> H+ [cytosol] + Glutaminyl-Tyrosyl-Leucine [cytosol]
   Genes: SLC15A2 or SLC15A1

3101. Transport of GluArgLeu, Extracellular
   H+ [extracellular] + Glutaminyl-Arginyl-Leucine [extracellular] <-> H+ [cytosol] + Glutaminyl-Arginyl-Leucine [cytosol]
   Genes: SLC15A2 or SLC15A1

3102. Transport of GluAsnLeu, Extracellular
   H+ [extracellular] + Glutaminyl-Asparaginyl-Leucine [extracellular] <-> H+ [cytosol] + Glutaminyl-Asparaginyl-Leucine [cytosol]
   Genes: SLC15A2 or SLC15A1

3103. Transport of GluGlu, Extracellular
   H+ [extracellular] + Glutamyl-Glutamate [extracellular] <-> H+ [cytosol] + Glutamyl-Glutamate [cytosol]
   Genes: SLC15A2 or SLC15A1

3104. Transport of GluIleLys, Extracellular
   H+ [extracellular] + Glutamyl-Isoleucyl-Lysine [extracellular] <-> H+ [cytosol] + Glutamyl-Isoleucyl-Lysine [cytosol]
   Genes: SLC15A2 or SLC15A1

3105. Transport of GluLeu, Extracellular
   H+ [extracellular] + Glutamyl-Leucine [extracellular] <-> H+ [cytosol] + Glutamyl-Leucine [cytosol]
   Genes: SLC15A2 or SLC15A1

3106. Transport of GluMet, Extracellular
   H+ [extracellular] + Glutamyl-Methionine [extracellular] <-> H+ [cytosol] + Glutamyl-Methionine [cytosol]
   Genes: SLC15A2 or SLC15A1

3107. Transport of GluMetHis, Extracellular
   H+ [extracellular] + Glutamyl-Methioninyl-Histidine [extracellular] <-> H+ [cytosol] + Glutamyl-Methioninyl-Histidine [cytosol]
   Genes: SLC15A2 or SLC15A1

3108. Transport of GluThr, Extracellular
   H+ [extracellular] + Glutamyl-Threonine [extracellular] <-> H+ [cytosol] + Glutamyl-Threonine [cytosol]
   Genes: SLC15A2 or SLC15A1

3109. Transport of GluThrLys, Extracellular
   H+ [extracellular] + Glutamyl-Threonyl-Lysine [extracellular] <-> H+ [cytosol] + Glutamyl-Threonyl-Lysine [cytosol]
   Genes: SLC15A2 or SLC15A1

3110. Transport of GluTrpAla, Extracellular
   H+ [extracellular] + Glutamyl-Tryptophanyl-Alanine [extracellular] <-> H+ [cytosol] + Glutamyl-Tryptophanyl-Alanine [cytosol]
   Genes: SLC15A2 or SLC15A1

3111. Transport of GlyHisAsn, Extracellular
   H+ [extracellular] + Glycyl-Histidyl-Asparagine [extracellular] <-> H+ [cytosol] + Glycyl-Histidyl-Asparagine [cytosol]
   Genes: SLC15A2 or SLC15A1

3112. Transport of GlyHisLys, Extracellular
   H+ [extracellular] + Glycyl-Histidyl-Lysine [extracellular] <-> H+ [cytosol] + Glycyl-Histidyl-Lysine [cytosol]
   Genes: SLC15A2 or SLC15A1

3113. Transport of GlyLysCys, Extracellular
   H+ [extracellular] + Glycyl-Lysyl-Cysteine [extracellular] <-> H+ [cytosol] + Glycyl-Lysyl-Cysteine [cytosol]
   Genes: SLC15A2 or SLC15A1

3114. Transport of GlyLysPhe, Extracellular
   H+ [extracellular] + Glycyl-Lysyl-Phenylalanine [extracellular] <-> H+ [cytosol] + Glycyl-Lysyl-Phenylalanine [cytosol]
   Genes: SLC15A2 or SLC15A1

3115. Transport of GlytyrLys, Extracellular
   H+ [extracellular] + Glycyl-Tyrosyl-Lysine [extracellular] <-> H+ [cytosol] + Glycyl-Tyrosyl-Lysine [cytosol]
   Genes: SLC15A2 or SLC15A1

3116. Transport of GlyValHis, Extracellular
   H+ [extracellular] + Glycyl-Valyl-Histidine [extracellular] <-> H+ [cytosol] + Glycyl-Valyl-Histidine [cytosol]
   Genes: SLC15A2 or SLC15A1

3117. Transport of HisArgCys, Extracellular
   H+ [extracellular] + Histidyl-Arginyl-Cysteine [extracellular] <-> H+ [cytosol] + Histidyl-Arginyl-Cysteine [cytosol]
   Genes: SLC15A2 or SLC15A1

3118. Transport of HisArgSer, Extracellular
   H+ [extracellular] + Histidyl-Arginyl-Serine [extracellular] <-> H+ [cytosol] + Histidyl-Arginyl-Serine [cytosol]
   Genes: SLC15A2 or SLC15A1

3119. Transport of HisAsp, Extracellular
   H+ [extracellular] + Histidyl-Aspartate [extracellular] <-> H+ [cytosol] + Histidyl-Aspartate [cytosol]
   Genes: SLC15A2 or SLC15A1

3120. Transport of HisCysCys, Extracellular
   H+ [extracellular] + Histidyl-Cystyl-Cysteine [extracellular] <-> H+ [cytosol] + Histidyl-Cystyl-Cysteine [cytosol]
   Genes: SLC15A2 or SLC15A1

3121. Transport of HisGlnAla, Extracellular
   H+ [extracellular] + Histidyl-Glutaminyl-Alanine [extracellular] <-> H+ [cytosol] + Histidyl-Glutaminyl-Alanine [cytosol]
   Genes: SLC15A2 or SLC15A1

3122. Transport of HisGlu, Extracellular
   H+ [extracellular] + Histidyl-Glutamate [extracellular] <-> H+ [cytosol] + Histidyl-Glutamate [cytosol]
   Genes: SLC15A2 or SLC15A1

3123. Transport of HisGluGln, Extracellular
   H+ [extracellular] + Histidyl-Glutamyl-Glutamine [extracellular] <-> H+ [cytosol] + Histidyl-Glutamyl-Glutamine [cytosol]
   Genes: SLC15A2 or SLC15A1

3124. Transport of HisGlyLys, Extracellular
   H+ [extracellular] + Histidyl-Lysyl-Lysine [extracellular] <-> H+ [cytosol] + Histidyl-Lysyl-Lysine [cytosol]
   Genes: SLC15A2 or SLC15A1

3125. Transport of HisHisLys, Extracellular
   H+ [extracellular] + Histidyl-Histidyl-Lysine [extracellular] <-> H+ [cytosol] + Histidyl-Histidyl-Lysine [cytosol]
   Genes: SLC15A2 or SLC15A1

3126. Transport of HisLysAla, Extracellular
   H+ [extracellular] + Histidyl-Lysyl-Alanine [extracellular] <-> H+ [cytosol] + Histidyl-Lysyl-Alanine [cytosol]
   Genes: SLC15A2 or SLC15A1

3127. Transport of HisLysGlu, Extracellular
   H+ [extracellular] + Histidyl-Lysyl-Glutamate [extracellular] <-> H+ [cytosol] + Histidyl-Lysyl-Glutamate [cytosol]
   Genes: SLC15A2 or SLC15A1

3128. Transport of HisLysIle, Extracellular
   H+ [extracellular] + Histidyl-Lysyl-Isoleucine [extracellular] <-> H+ [cytosol] + Histidyl-Lysyl-Isoleucine [cytosol]
   Genes: SLC15A2 or SLC15A1

3129. Transport of HisLysThr, Extracellular
   H+ [extracellular] + Histidyl-Lysyl-Threonine [extracellular] <-> H+ [cytosol] + Histidyl-Lysyl-Threonine [cytosol]
   Genes: SLC15A2 or SLC15A1

3130. Transport of HisLysVal, Extracellular
   H+ [extracellular] + Histidyl-Lysyl-Valine [extracellular] <-> H+ [cytosol] + Histidyl-Lysyl-Valine [cytosol]
   Genes: SLC15A2 or SLC15A1

3131. Transport of HisMet, Extracellular
   H+ [extracellular] + Histidyl-Methionine [extracellular] <-> H+ [cytosol] + Histidyl-Methionine [cytosol]
   Genes: SLC15A2 or SLC15A1

3132. Transport of HisMetGln, Extracellular
   H+ [extracellular] + Histidyl-Methionyl-Glutamine [extracellular] <-> H+ [cytosol] + Histidyl-Methionyl-Glutamine [cytosol]
   Genes: SLC15A2 or SLC15A1

3133. Transport of HisPheArg, Extracellular
   H+ [extracellular] + Histidyl-Phenylalanyl-Arginine [extracellular] <-> H+ [cytosol] + Histidyl-Phenylalanyl-Arginine [cytosol]
   Genes: SLC15A2 or SLC15A1

3134. Transport of HisProLys, Extracellular
   H+ [extracellular] + Histidyl-Prolyl-Lysine [extracellular] <-> H+ [cytosol] + Histidyl-Prolyl-Lysine [cytosol]
   Genes: SLC15A2 or SLC15A1

3135. Transport of HisTrpHis, Extracellular
   H+ [extracellular] + Histidyl-Tryptophanyl-Histidine [extracellular] <-> H+ [cytosol] + Histidyl-Tryptophanyl-Histidine [cytosol]
   Genes: SLC15A2 or SLC15A1

3136. Transport of IleArgIle, Extracellular
   H+ [extracellular] + Isoleucyl-Arginyl-Isoleucine [extracellular] <-> H+ [cytosol] + Isoleucyl-Arginyl-Isoleucine [cytosol]
   Genes: SLC15A2 or SLC15A1

3137. Transport of IleAsnHis, Extracellular
   H+ [extracellular] + Isoleucyl-Asparaginyl-Histidine [extracellular] <-> H+ [cytosol] + Isoleucyl-Asparaginyl-Histidine [cytosol]
   Genes: SLC15A2 or SLC15A1

3138. Transport of IleAsp, Extracellular
   H+ [extracellular] + Isolecyl-Aspartate [extracellular] <-> H+ [cytosol] + Isolecyl-Aspartate [cytosol]
   Genes: SLC15A2 or SLC15A1

3139. Transport of IleGlnGlu, Extracellular
   H+ [extracellular] + Isolecyl-Glutaminyl-Glutamate [extracellular] <-> H+ [cytosol] + Isolecyl-Glutaminyl-Glutamate [cytosol]
   Genes: SLC15A2 or SLC15A1

3140. Transport of IleGlyArg, Extracellular
   H+ [extracellular] + Isolecyl-Glycyl-Arginine [extracellular] <-> H+ [cytosol] + Isolecyl-Glycyl-Arginine [cytosol]
   Genes: SLC15A2 or SLC15A1

3141. Transport of IleProLys, Extracellular
   H+ [extracellular] + Isolecyl-Prolyl-Lysine [extracellular] <-> H+ [cytosol] + Isolecyl-Prolyl-Lysine [cytosol]
   Genes: SLC15A2 or SLC15A1

3142. Transport of IleSerArg, Extracellular
   H+ [extracellular] + Isolecyl-Seryl-Arginine [extracellular] <-> H+ [cytosol] + Isolecyl-Seryl-Arginine [cytosol]
   Genes: SLC15A2 or SLC15A1

3143. Transport of IleTrptyr, Extracellular
   H+ [extracellular] + Isolecyl-Tryptophanyl-Tyrosine [extracellular] <-> H+ [cytosol] + Isolecyl-Tryptophanyl-Tyrosine [cytosol]
   Genes: SLC15A2 or SLC15A1

3144. Transport of LeuAlaArg, Extracellular
   H+ [extracellular] + Leucyl-Alanyl-Arginine [extracellular] <-> H+ [cytosol] + Leucyl-Alanyl-Arginine [cytosol]
   Genes: SLC15A2 or SLC15A1

3145. Transport of LeuAsnAsp, Extracellular
   H+ [extracellular] + Leucyl-Asparaginyl-Aspartate [extracellular] <-> H+ [cytosol] + Leucyl-Asparaginyl-Aspartate [cytosol]
   Genes: SLC15A2 or SLC15A1

3146. Transport of LeuAspLys, Extracellular
   H+ [extracellular] + Leucyl-Aspartyl-Lysine [extracellular] <-> H+ [cytosol] + Leucyl-Aspartyl-Lysine [cytosol]
   Genes: SLC15A2 or SLC15A1

3147. Transport of LeuLeuTrp, Extracellular
   H+ [extracellular] + Leucyl-Leucyl-Tryptophan [extracellular] <-> H+ [cytosol] + Leucyl-Leucyl-Tryptophan [cytosol]
   Genes: SLC15A2 or SLC15A1

3148. Transport of LeuPro, Extracellular
   H+ [extracellular] + Leucyl-Proline [extracellular] <-> H+ [cytosol] + Leucyl-Proline [cytosol]
   Genes: SLC15A2 or SLC15A1

3149. Transport of LeuProArg, Extracellular
   H+ [extracellular] + Leucyl-Prolyl-Arginine [extracellular] <-> H+ [cytosol] + Leucyl-Prolyl-Arginine [cytosol]
   Genes: SLC15A2 or SLC15A1

3150. Transport of LeuSerTrp, Extracellular
   H+ [extracellular] + Leucyl-Seryl-Tryptophan [extracellular] <-> H+ [cytosol] + Leucyl-Seryl-Tryptophan [cytosol]
   Genes: SLC15A2 or SLC15A1

3151. Transport of LeuTrp, Extracellular
   H+ [extracellular] + Leucyl-Tryptophan [extracellular] <-> H+ [cytosol] + Leucyl-Tryptophan [cytosol]
   Genes: SLC15A2 or SLC15A1

3152. Transport of LeuTrpArg, Extracellular
   H+ [extracellular] + Leucyl-Tryptophanyl-Arginine [extracellular] <-> H+ [cytosol] + Leucyl-Tryptophanyl-Arginine [cytosol]
   Genes: SLC15A2 or SLC15A1

3153. Transport of Leutyrtyr, Extracellular
   H+ [extracellular] + Leucyl-Tyrosyl-Tyrosine [extracellular] <-> H+ [cytosol] + Leucyl-Tyrosyl-Tyrosine [cytosol]
   Genes: SLC15A2 or SLC15A1

3154. Transport of LeuVal, Extracellular
   H+ [extracellular] + Leucyl-Valine [extracellular] <-> H+ [cytosol] + Leucyl-Valine [cytosol]
   Genes: SLC15A2 or SLC15A1

3155. Transport of LysArgLeu, Extracellular
   H+ [extracellular] + Lysyl-Arginyl-Leucine [extracellular] <-> H+ [cytosol] + Lysyl-Arginyl-Leucine [cytosol]
   Genes: SLC15A2 or SLC15A1

3156. Transport of LysCysHis, Extracellular
   H+ [extracellular] + Lysyl-Cysteinyl-Histidine [extracellular] <-> H+ [cytosol] + Lysyl-Cysteinyl-Histidine [cytosol]
   Genes: SLC15A2 or SLC15A1

3157. Transport of LysGlnPhe, Extracellular
   H+ [extracellular] + Lysyl-Glutaminyl-Phenylalanine [extracellular] <-> H+ [cytosol] + Lysyl-Glutaminyl-Phenylalanine [cytosol]
   Genes: SLC15A2 or SLC15A1

3158. Transport of LysGluGlu, Extracellular
   H+ [extracellular] + Lysyl-Glutamyl-Glutamate [extracellular] <-> H+ [cytosol] + Lysyl-Glutamyl-Glutamate [cytosol]
   Genes: SLC15A2 or SLC15A1

Subsystem: Transport reactions